Fatty acid beta-oxidation in Mucilaginibacter gotjawali

Class: Lipid metabolism. Proteins placed by automatic annotation (unreviewed entries).

Member: 3-hydroxyacyl-CoA dehydrogenase (EC 1.1.1.35). Genes: fadN (MgSA37_03932, A0A0X8X4V3), FHS11_004970 (A0A839SKV3)
  a (3S)-3-hydroxyacyl-CoA + NAD(+) = a 3-oxoacyl-CoA + NADH + H(+) [RHEA:22432]
